Organism: Clostridium novyi NT. Proteins placed by automatic annotation (unreviewed entries).

Sub-pathway: L-serine from 3-phospho-D-glycerate
Step 1 of 3: phosphoglycerate dehydrogenase (EC 1.1.1.95); 2-oxoglutarate reductase (EC 1.1.1.399). Genes: serA (NT01CX_0728, A0Q3J2)
  (2R)-3-phosphoglycerate + NAD(+) = 3-phosphooxypyruvate + NADH + H(+) [RHEA:12641]
  (R)-2-hydroxyglutarate + NAD(+) = 2-oxoglutarate + NADH + H(+) [RHEA:49612]

Pathway: L-serine biosynthesis (amino-acid biosynthesis) in Clostridium novyi NT.
